Organism: Halobacillus halophilus DSM 2266. Proteins placed by automatic annotation (unreviewed entries).

Sub-pathway: 4-methyl-5-(2-phosphoethyl)-thiazole from 5-(2-hydroxyethyl)-4-methylthiazole
Step 1 of 1: hydroxyethylthiazole kinase (EC 2.7.1.50). Genes: thiM (HBHAL_4923, I0JSY8)
  5-(2-hydroxyethyl)-4-methylthiazole + ATP = 4-methyl-5-(2-phosphooxyethyl)-thiazole + ADP + H(+) [RHEA:24212]

Sub-pathway: thiamine phosphate from 4-amino-2-methyl-5-diphosphomethylpyrimidine and 4-methyl-5-(2-phosphoethyl)-thiazole
Step 1 of 1: thiamine phosphate synthase (EC 2.5.1.3). Genes: thiE (HBHAL_4922, I0JSY7)
  2-[(2R,5Z)-2-carboxy-4-methylthiazol-5(2H)-ylidene]ethyl phosphate + 4-amino-2-methyl-5-(diphosphooxymethyl)pyrimidine + 2 H(+) = thiamine phosphate + CO2 + diphosphate [RHEA:47844]
  2-(2-carboxy-4-methylthiazol-5-yl)ethyl phosphate + 4-amino-2-methyl-5-(diphosphooxymethyl)pyrimidine + 2 H(+) = thiamine phosphate + CO2 + diphosphate [RHEA:47848]
  4-methyl-5-(2-phosphooxyethyl)-thiazole + 4-amino-2-methyl-5-(diphosphooxymethyl)pyrimidine + H(+) = thiamine phosphate + diphosphate [RHEA:22328]

Sub-pathway: thiamine diphosphate from thiamine phosphate
Step 1 of 1: thiamine-phosphate kinase (EC 2.7.4.16). Genes: thiL (HBHAL_1408, I0JI11)
  thiamine phosphate + ATP = thiamine diphosphate + ADP [RHEA:15913]

Not placed at a step:
Member: glycine oxidase (EC 1.4.3.19). Genes: HBHAL_3421 (I0JNP5)
  glycine + O2 + H2O = glyoxylate + H2O2 + NH4(+) [RHEA:11532]
Member: tRNA uracil 4-sulfurtransferase (EC 2.8.1.4). Genes: thiI (HBHAL_3792, I0JPR7)
  [ThiI sulfur-carrier protein]-S-sulfanyl-L-cysteine + a uridine in tRNA + 2 reduced [2Fe-2S]-[ferredoxin] + ATP + H(+) = [ThiI sulfur-carrier protein]-L-cysteine + a 4-thiouridine in tRNA + 2 oxidized [2Fe-2S]-[ferredoxin] + AMP + diphosphate [RHEA:24176]
  [ThiS sulfur-carrier protein]-C-terminal Gly-Gly-AMP + S-sulfanyl-L-cysteinyl-[cysteine desulfurase] + AH2 = [ThiS sulfur-carrier protein]-C-terminal-Gly-aminoethanethioate + L-cysteinyl-[cysteine desulfurase] + A + AMP + 2 H(+) [RHEA:43340]
Member: thiazole synthase (EC 2.8.1.10). Genes: thiG (HBHAL_3419, I0JNP3)
  [ThiS sulfur-carrier protein]-C-terminal-Gly-aminoethanethioate + 2-iminoacetate + 1-deoxy-D-xylulose 5-phosphate = [ThiS sulfur-carrier protein]-C-terminal Gly-Gly + 2-[(2R,5Z)-2-carboxy-4-methylthiazol-5(2H)-ylidene]ethyl phosphate + 2 H2O + H(+) [RHEA:26297]
Member: aminopyrimidine aminohydrolase (EC 3.5.99.2). Genes: tenA (HBHAL_4925, I0JSZ0)
  4-amino-5-aminomethyl-2-methylpyrimidine + H2O = 4-amino-5-hydroxymethyl-2-methylpyrimidine + NH4(+) [RHEA:31799]
  thiamine + H2O = 5-(2-hydroxyethyl)-4-methylthiazole + 4-amino-5-hydroxymethyl-2-methylpyrimidine + H(+) [RHEA:17509]

Pathway: thiamine diphosphate biosynthesis (cofactor biosynthesis) in Halobacillus halophilus DSM 2266.
